UDP-N-acetyl-alpha-D-glucosamine biosynthesis in Cryptococcus gattii WM276

Class: Nucleotide-sugar biosynthesis. Proteins placed by automatic annotation (unreviewed entries).

Sub-pathway: N-acetyl-alpha-D-glucosamine 1-phosphate from alpha-D-glucosamine 6-phosphate (route I)
Step 1 of 2: glucosamine-phosphate N-acetyltransferase (EC 2.3.1.4). Genes: CGB_F2240W (E6R7Y7)
  D-glucosamine 6-phosphate + acetyl-CoA = N-acetyl-D-glucosamine 6-phosphate + CoA + H(+) [RHEA:10292]
Step 2 of 2: phosphoacetylglucosamine mutase (EC 5.4.2.3). Genes: CGB_E1350W (E6R6L0)
  N-acetyl-alpha-D-glucosamine 1-phosphate = N-acetyl-D-glucosamine 6-phosphate [RHEA:23804]

Sub-pathway: alpha-D-glucosamine 6-phosphate from D-fructose 6-phosphate
Step 1 of 1: glutamine--fructose-6-phosphate transaminase (isomerizing) (EC 2.6.1.16). Genes: CGB_D5440W (E6R459)
  D-fructose 6-phosphate + L-glutamine = D-glucosamine 6-phosphate + L-glutamate [RHEA:13237]

Not placed at a step:
Other members. Genes: CGB_D3260C (E6R5Y4)
